Pathway: Citrate cycle (TCA cycle) - Yinghuangia sp. ASG 101
KEGG pathway yia00020
Organism: Yinghuangia sp. ASG 101 (Prokaryotes > Bacteria > Actinomycetota > Yinghuangia)
Derived from the reference map by orthology, which does not show that the pathway is active here.
Class: Metabolism > Carbohydrate metabolism

The citrate cycle (TCA cycle, Krebs cycle) is an important aerobic pathway for the final steps of the oxidation of carbohydrates and fatty acids. The cycle starts with acetyl-CoA, the activated form of acetate, derived from glycolysis and pyruvate oxidation for carbohydrates and from beta oxidation of fatty acids. The two-carbon acetyl group in acetyl-CoA is transferred to the four-carbon compound of oxaloacetate to form the six-carbon compound of citrate. In a series of reactions two carbons in citrate are oxidized to CO2 and the reaction pathway supplies NADH for use in the oxidative phosphorylation and other metabolic processes. The pathway also supplies important precursor metabolites including 2-oxoglutarate. At the end of the cycle the remaining four-carbon part is transformed back to oxaloacetate. According to the genome sequence data, many organisms seem to lack genes for the full cycle, but contain genes for specific segments.

Citrate cycle (TCA cycle, Krebs cycle) (module M00009, complete in this genome):
1) Acetyl-CoA + Oxaloacetate <=> Citrate. Citrate + CoA <=> Acetyl-CoA + H2O + Oxaloacetate (R00351, EC 2.3.3.1, 2.3.3.5). Catalysed by citrate synthase: LO772_15160, LO772_25965; 2-methylcitrate synthase: LO772_33915.
2) Citrate <=> Isocitrate. Citrate <=> cis-Aconitate + H2O (R01325, EC 4.2.1.3). Catalysed by aconitate hydratase A / 2-methylisocitrate dehydratase: acnA (LO772_09510). Then: Isocitrate <=> cis-Aconitate + H2O (R01900, EC 4.2.1.3). Catalysed by aconitate hydratase A / 2-methylisocitrate dehydratase: acnA. Alternatively: Citrate <=> Isocitrate (R01324, EC 4.2.1.3). Catalysed by aconitate hydratase A / 2-methylisocitrate dehydratase: acnA.
3) Isocitrate => 2-Oxoglutarate. Isocitrate + NADP+ <=> Oxalosuccinate + NADPH + H+ (R01899, EC 1.1.1.42). Catalysed by isocitrate dehydrogenase: LO772_28445. Then: Oxalosuccinate <=> 2-Oxoglutarate + CO2 (R00268, EC 1.1.1.42). Catalysed by isocitrate dehydrogenase: LO772_28445. Alternatively: Isocitrate + NADP+ <=> 2-Oxoglutarate + CO2 + NADPH + H+ (R00267, EC 1.1.1.42). Catalysed by isocitrate dehydrogenase: LO772_28445.
4) 2-Oxoglutarate + Enzyme N6-(lipoyl)lysine => [Dihydrolipoyllysine-residue succinyltransferase] S-succinyldihydrolipoyllysine. 2-Oxoglutarate + Thiamin diphosphate <=> 3-Carboxy-1-hydroxypropyl-ThPP + CO2 (R00621, EC 1.2.4.2). Catalysed by multifunctional 2-oxoglutarate metabolism enzyme: LO772_22200. Then: 3-Carboxy-1-hydroxypropyl-ThPP + Enzyme N6-(lipoyl)lysine <=> [Dihydrolipoyllysine-residue succinyltransferase] S-succinyldihydrolipoyllysine + Thiamin diphosphate (R03316, EC 1.2.4.2). Catalysed by multifunctional 2-oxoglutarate metabolism enzyme: LO772_22200. Alternatively: 2-Oxoglutarate + Enzyme N6-(lipoyl)lysine <=> [Dihydrolipoyllysine-residue succinyltransferase] S-succinyldihydrolipoyllysine + CO2 (R01700, EC 1.2.4.2). Catalysed by multifunctional 2-oxoglutarate metabolism enzyme: LO772_22200.
5) [Dihydrolipoyllysine-residue succinyltransferase] S-succinyldihydrolipoyllysine <=> Succinyl-CoA + Enzyme N6-(dihydrolipoyl)lysine. Succinyl-CoA + Enzyme N6-(dihydrolipoyl)lysine <=> CoA + [Dihydrolipoyllysine-residue succinyltransferase] S-succinyldihydrolipoyllysine (R02570, EC 2.3.1.61). Catalysed by multifunctional 2-oxoglutarate metabolism enzyme: LO772_22200.
6) Enzyme N6-(dihydrolipoyl)lysine <=> Enzyme N6-(lipoyl)lysine. Enzyme N6-(dihydrolipoyl)lysine + NAD+ <=> Enzyme N6-(lipoyl)lysine + NADH + H+ (R07618, EC 1.8.1.4). Catalysed by dihydrolipoyl dehydrogenase: lpdA (LO772_24100), lpdA (LO772_28200).
Alternative to steps 4-5: 2-Oxoglutarate <=> Succinyl-CoA. 2 Reduced ferredoxin + Succinyl-CoA + CO2 + 2 H+ <=> 2 Oxidized ferredoxin + 2-Oxoglutarate + CoA (R01197, EC 1.2.7.11, 1.2.7.3). Catalysed by 2-oxoglutarate/2-oxoacid ferredoxin oxidoreductase subunit alpha: LO772_14470; 2-oxoglutarate/2-oxoacid ferredoxin oxidoreductase subunit beta: LO772_14475.
7) Succinyl-CoA <=> Succinate. ATP + Succinate + CoA <=> ADP + Orthophosphate + Succinyl-CoA (R00405, EC 6.2.1.5). Catalysed by succinyl-CoA synthetase alpha subunit: sucD (LO772_13690); succinyl-CoA synthetase beta subunit: sucC (LO772_13695).
8) Succinate <=> Fumarate. Quinone + Succinate <=> Hydroquinone + Fumarate (R02164, EC 1.3.5.1). Catalysed by succinate dehydrogenase flavoprotein subunit: LO772_21150, LO772_01770, sdhA (LO772_13325); succinate dehydrogenase iron-sulfur subunit: LO772_21145, LO772_01775, LO772_13330; succinate dehydrogenase cytochrome b subunit: LO772_01765, sdhC (LO772_13315); succinate dehydrogenase membrane anchor subunit: LO772_13320.
9) Fumarate <=> (S)-Malate. (S)-Malate <=> Fumarate + H2O (R01082, EC 4.2.1.2). Catalysed by fumarate hydratase, class I: LO772_20935; fumarate hydratase, class II: LO772_20900.
10) (S)-Malate <=> Oxaloacetate. (S)-Malate + NAD+ <=> Oxaloacetate + NADH + H+ (R00342, EC 1.1.1.37). Catalysed by malate dehydrogenase: LO772_13610.

Pyruvate oxidation, pyruvate => acetyl-CoA (module M00307, complete in this genome):
1) Pyruvate + Thiamin diphosphate => 2-(alpha-Hydroxyethyl)thiamine diphosphate. Pyruvate + Thiamin diphosphate <=> 2-(alpha-Hydroxyethyl)thiamine diphosphate + CO2 (R00014, EC 1.2.4.1). Catalysed by pyruvate dehydrogenase E1 component: aceE (LO772_11050).
2) 2-(alpha-Hydroxyethyl)thiamine diphosphate + Enzyme N6-(lipoyl)lysine <=> [Dihydrolipoyllysine-residue acetyltransferase] S-acetyldihydrolipoyllysine + Thiamin diphosphate (R03270, EC 1.2.4.1). Catalysed by pyruvate dehydrogenase E1 component: aceE.
3) [Dihydrolipoyllysine-residue acetyltransferase] S-acetyldihydrolipoyllysine <=> Acetyl-CoA + Enzyme N6-(dihydrolipoyl)lysine. Acetyl-CoA + Enzyme N6-(dihydrolipoyl)lysine <=> CoA + [Dihydrolipoyllysine-residue acetyltransferase] S-acetyldihydrolipoyllysine (R02569, EC 2.3.1.12). Catalysed by pyruvate dehydrogenase E2 component (dihydrolipoyllysine-residue acetyltransferase): sucB (LO772_24095).
Alternative to steps 1-3: Pyruvate => Acetyl-CoA. Pyruvate + CoA + NAD+ <=> Acetyl-CoA + CO2 + NADH + H+ (R00209, EC 1.2.1.104). Catalysed by pyruvate dehydrogenase E1 component: aceE; dihydrolipoyl dehydrogenase: lpdA; pyruvate dehydrogenase E2 component (dihydrolipoyllysine-residue acetyltransferase): sucB. Alternatively: 2 Reduced ferredoxin + Acetyl-CoA + CO2 + 2 H+ <=> 2 Oxidized ferredoxin + Pyruvate + CoA (R01196, EC 1.2.7.11). Catalysed by 2-oxoglutarate/2-oxoacid ferredoxin oxidoreductase subunit alpha: LO772_14470; 2-oxoglutarate/2-oxoacid ferredoxin oxidoreductase subunit beta: LO772_14475.
4) Enzyme N6-(dihydrolipoyl)lysine <=> Enzyme N6-(lipoyl)lysine. Reaction R07618 (lpdA), as in step 6 of module M00009.

Further reactions:
Oxaloacetate => Phosphoenolpyruvate. GTP + Oxaloacetate <=> GDP + Phosphoenolpyruvate + CO2 (R00431, EC 4.1.1.32). Catalysed by phosphoenolpyruvate carboxykinase (GTP): LO772_20850.
Oxaloacetate => Phosphoenolpyruvate. ITP + Oxaloacetate <=> IDP + Phosphoenolpyruvate + CO2 (R00726, EC 4.1.1.32). Catalysed by phosphoenolpyruvate carboxykinase (GTP): LO772_20850.
Pyruvate => Oxaloacetate. ATP + Pyruvate + HCO3- <=> ADP + Orthophosphate + Oxaloacetate (R00344, EC 6.4.1.1). Catalysed by pyruvate carboxylase: LO772_08750.

Compounds on the reference map, across all species:
Pyruvate; Acetyl-CoA; 2-Oxoglutarate; Oxaloacetate; Succinate; Thiamin diphosphate; Phosphoenolpyruvate; Succinyl-CoA; Fumarate; (S)-Malate; Citrate; Isocitrate; cis-Aconitate; 2-(alpha-Hydroxyethyl)thiamine diphosphate; Oxalosuccinate; 3-Carboxy-1-hydroxypropyl-ThPP; Enzyme N6-(lipoyl)lysine; Enzyme N6-(dihydrolipoyl)lysine; [Dihydrolipoyllysine-residue succinyltransferase] S-succinyldihydrolipoyllysine; [Dihydrolipoyllysine-residue acetyltransferase] S-acetyldihydrolipoyllysine

Modules complete in this genome:
Citrate cycle, first carbon oxidation, oxaloacetate => 2-oxoglutarate (M00010)
Citrate cycle, second carbon oxidation, 2-oxoglutarate => oxaloacetate (M00011)
Gluconeogenesis, oxaloacetate => fructose-6P (M00003)
Citrate cycle (TCA cycle, Krebs cycle) (M00009)
Pyruvate oxidation, pyruvate => acetyl-CoA (M00307)
Methylcitrate cycle (M00982)

Related pathways:
Glycolysis / Gluconeogenesis; Ascorbate and aldarate metabolism; Fatty acid biosynthesis; Fatty acid degradation; Oxidative phosphorylation; Arginine biosynthesis; Alanine, aspartate and glutamate metabolism; Valine, leucine and isoleucine degradation; Tyrosine metabolism; D-Amino acid metabolism; Glyoxylate and dicarboxylate metabolism
